Pathway: Nicotinate and nicotinamide metabolism - Prochlorococcus sp. MIT 0604
KEGG pathway prc00760
Organism: Prochlorococcus sp. MIT 0604 (Prokaryotes > Bacteria > Cyanobacteriota > Prochlorococcus)
The steps and any description are KEGG's general ones. This genome's genes are matched to them by orthology.
Class: Metabolism > Metabolism of cofactors and vitamins

NAD biosynthesis, aspartate => quinolinate => NAD (module M00115, complete in this genome):
1) L-Aspartate => Iminoaspartate. L-Aspartate + Oxygen <=> Iminoaspartate + Hydrogen peroxide (R00481, EC 1.4.3.16). Catalysed by L-aspartate oxidase: EW14_0124.
2) Iminoaspartate => Quinolinate. Quinolinate + 2 H2O + Orthophosphate <=> Iminoaspartate + Glycerone phosphate (R04292, EC 2.5.1.72). Catalysed by quinolinate synthase: EW14_0752.
3) Quinolinate => Nicotinate D-ribonucleotide. Nicotinate D-ribonucleotide + Diphosphate + CO2 <=> Quinolinate + 5-Phospho-alpha-D-ribose 1-diphosphate (R03348, EC 2.4.2.19). Catalysed by nicotinate-nucleotide pyrophosphorylase (carboxylating): EW14_0231.
4) Nicotinate D-ribonucleotide <=> Deamino-NAD+. ATP + Nicotinate D-ribonucleotide <=> Diphosphate + Deamino-NAD+ (R03005, EC 2.7.7.18). Catalysed by nicotinate-nucleotide adenylyltransferase: EW14_1785.
5) Deamino-NAD+ => NAD+. ATP + Deamino-NAD+ + L-Glutamine + H2O <=> AMP + Diphosphate + NAD+ + L-Glutamate (R00257, EC 6.3.5.1). Catalysed by NAD+ synthase (glutamine-hydrolysing): EW14_1786.

Further reactions:
  Nicotinate D-ribonucleotide => Nicotinate D-ribonucleoside. Nicotinate D-ribonucleotide + H2O <=> Nicotinate D-ribonucleoside + Orthophosphate (R03346, EC 3.1.3.5). Catalysed by 5'/3'-nucleotidase: EW14_1570.
  Nicotinamide D-ribonucleotide <=> NAD+. ATP + Nicotinamide D-ribonucleotide <=> Diphosphate + NAD+ (R00137, EC 2.7.7.18). Catalysed by nicotinate-nucleotide adenylyltransferase: EW14_1785.
  NAD+ => NADP+. ATP + NAD+ <=> ADP + NADP+ (R00104, EC 2.7.1.23). Catalysed by NAD+ kinase: EW14_0199, EW14_1568.
  NAD+ <=> NADP+. NADPH + NAD+ + H+ <=> NADP+ + NADH + H+ (R13176, EC 7.1.1.1). Catalysed by proton-translocating NAD(P)+ transhydrogenase subunit alpha: EW14_1378, EW14_1379; proton-translocating NAD(P)+ transhydrogenase subunit beta: EW14_1377.
  Nicotinamide D-ribonucleotide => Nicotinamide-beta-riboside. Nicotinamide D-ribonucleotide + H2O <=> Nicotinamide-beta-riboside + Orthophosphate (R02323, EC 3.1.3.5). Catalysed by 5'/3'-nucleotidase: EW14_1570.

Modules complete in this genome:
  NAD biosynthesis, aspartate => quinolinate => NAD (M00115)
